Organism: Glycine max
Source: MapMan bin assignment (MapMan store resource 533)

Component (2):
LOC100813205 LOC100811171

E2 component Ubc32 (4):
LOC100804054, LOC100798396, LOC100804291, LOC100811370

E2 component Ubc33/34 (2):
LOC100778181, LOC100789952

MapMan bin: Protein homeostasis > ubiquitin-proteasome system > N-degron pathways > Ac/N-degron pathway > Doa10 E3 ubiquitin ligase complex
Identifier: 19.2.1.1.1
Parent bin: Protein homeostasis > ubiquitin-proteasome system > N-degron pathways > Ac/N-degron pathway
Child terms with annotated genes: Protein homeostasis > ubiquitin-proteasome system > N-degron pathways > Ac/N-degron pathway > Doa10 E3 ubiquitin ligase complex > E3 ubiquitin ligase component Doa10 (2); Protein homeostasis > ubiquitin-proteasome system > N-degron pathways > Ac/N-degron pathway > Doa10 E3 ubiquitin ligase complex > E2 ubiquitin-conjugating component Ubc32 (4); Protein homeostasis > ubiquitin-proteasome system > N-degron pathways > Ac/N-degron pathway > Doa10 E3 ubiquitin ligase complex > E2 ubiquitin-conjugating component Ubc33/34 (2)
